Pathway: Biosynthesis of unsaturated fatty acids - Polaribacter vadi
KEGG pathway pob01040
Organism: Polaribacter vadi (Prokaryotes > Bacteria > Bacteroidota > Polaribacter)
Derived from the reference map by orthology, which does not show that the pathway is active here.
Class: Metabolism > Lipid metabolism

[Reactions]
- Palmitoyl-CoA => Hexadecanoic acid. Palmitoyl-CoA + H2O <=> CoA + Hexadecanoic acid (R01274, EC 3.1.2.2, 3.1.2.20, 3.1.2.-). Catalysed by acyl-CoA thioesterase I: LPB03_03145; acyl-CoA thioesterase II: LPB03_08585.
- Octadecanoyl-[acyl-carrier protein] => Oleoyl-[acyl-carrier protein]. Octadecanoyl-[acyl-carrier protein] + 2 Reduced ferredoxin + Oxygen + 2 H+ <=> Oleoyl-[acyl-carrier protein] + 2 Oxidized ferredoxin + 2 H2O (R03370, EC 1.14.19.2). Catalysed by acyl-[acyl-carrier protein] desaturase: LPB03_12350.
- Stearoyl-CoA => Oleoyl-CoA. Stearoyl-CoA + 2 Ferrocytochrome b5 + Oxygen + 2 H+ <=> Oleoyl-CoA + 2 Ferricytochrome b5 + 2 H2O (R02222, EC 1.14.19.1). Catalysed by stearoyl-CoA desaturase (Delta-9 desaturase): LPB03_03195.
- Palmitoyl-CoA => Palmitoleoyl-CoA. Palmitoyl-CoA + 2 Ferrocytochrome b5 + Oxygen + 2 H+ <=> Palmitoleoyl-CoA + 2 Ferricytochrome b5 + 2 H2O (R12173, EC 1.14.19.1). Catalysed by stearoyl-CoA desaturase (Delta-9 desaturase): LPB03_03195.
